Selenocysteinyl-tRNA(Sec) biosynthesis in Variovorax guangxiensis

Class: Aminoacyl-tRNA biosynthesis. Proteins placed by automatic annotation (unreviewed entries).

Sub-pathway: L-seryl-tRNA(Sec) from L-serine and tRNA(Sec)
Step 1 of 1: serine--tRNA ligase (EC 6.1.1.11). Genes: serS (EAH82_19775, A0A502DDH3)
  tRNA(Ser) + L-serine + ATP = L-seryl-tRNA(Ser) + AMP + diphosphate + H(+) [RHEA:12292]
  tRNA(Sec) + L-serine + ATP = L-seryl-tRNA(Sec) + AMP + diphosphate + H(+) [RHEA:42580]
Step 1 of 1: serine--tRNA ligase (EC 6.1.1.11). Genes: serS (GGD71_004711, A0A840FWU5)
  tRNA(Sec) + L-serine + ATP = L-seryl-tRNA(Sec) + AMP + diphosphate + H(+) [RHEA:42580]
  tRNA(Ser) + L-serine + ATP = L-seryl-tRNA(Ser) + AMP + diphosphate + H(+) [RHEA:12292]

Sub-pathway: selenocysteinyl-tRNA(Sec) from L-seryl-tRNA(Sec) (bacterial route)
Step 1 of 1: L-seryl-tRNA(Sec) selenium transferase (EC 2.9.1.1). Genes: selA (GGD71_004671, A0A840FWQ2)
  L-seryl-tRNA(Sec) + selenophosphate + H(+) = L-selenocysteinyl-tRNA(Sec) + phosphate [RHEA:22728]
